A KEGG organism pathway
Organism: Nitratireductor mangrovi (Prokaryotes > Bacteria > Alphaproteobacteria > Nitratireductor)
The steps and any description are KEGG's general ones. This genome's genes are matched to them by orthology.

Reactions:
  L-Glutamate => 2-Oxoglutarate. L-Glutamate + NAD+ + H2O <=> 2-Oxoglutarate + Ammonia + NADH + H+ (R00243, EC 1.4.1.2). Catalysed by glutamate dehydrogenase: FQ775_05875.
  Taurine => 5-L-Glutamyl-taurine. (5-L-Glutamyl)-peptide + Taurine <=> Peptide + 5-L-Glutamyl-taurine (R01687, EC 2.3.2.2). Catalysed by gamma-glutamyltranspeptidase / glutathione hydrolase: FQ775_06455, ggt (FQ775_22145).
  L-Alanine <=> Pyruvate. L-Alanine + NAD+ + H2O <=> Pyruvate + Ammonia + NADH + H+ (R00396, EC 1.4.1.1). Catalysed by alanine dehydrogenase: ald (FQ775_04455).

The pathway described above: Taurine and hypotaurine metabolism - Nitratireductor mangrovi
KEGG pathway niy00430
Class: Metabolism > Metabolism of other amino acids
